Glycolysis in Exophiala oligosperma

Class: Carbohydrate degradation. Proteins placed by automatic annotation (unreviewed entries).

Sub-pathway: D-glyceraldehyde 3-phosphate and glycerone phosphate from D-glucose
Step 1 of 4: hexokinase (EC 2.7.1.1). Genes: PV06_06994 (A0A0D2DEG7)
  a D-hexose + ATP = a D-hexose 6-phosphate + ADP + H(+) [RHEA:22740]
  D-fructose + ATP = D-fructose 6-phosphate + ADP + H(+) [RHEA:16125]
Step 2 of 4: glucose-6-phosphate isomerase (EC 5.3.1.9). Genes: pgi (PV06_00515, A0A0D2EIT8)
  alpha-D-glucose 6-phosphate = beta-D-fructose 6-phosphate [RHEA:11816]
Step 3 of 4: 6-phosphofructokinase (EC 2.7.1.11). Genes: PV06_05584 (A0A0D2DG67)
  beta-D-fructose 6-phosphate + ATP = beta-D-fructose 1,6-bisphosphate + ADP + H(+) [RHEA:16109]
Step 4 of 4: fructose-bisphosphate aldolase (EC 4.1.2.13). Genes: PV06_08694 (A0A0D2AFA3), PV06_02224 (A0A0D2C9T1), PV06_08483 (A0A0D2D9X4)
  beta-D-fructose 1,6-bisphosphate = D-glyceraldehyde 3-phosphate + dihydroxyacetone phosphate [RHEA:14729]

Sub-pathway: D-glyceraldehyde 3-phosphate from glycerone phosphate
Step 1 of 1: triose-phosphate isomerase (EC 5.3.1.1). Genes: PV06_08730 (A0A0D2BN33), PV06_01035 (A0A0D2EKN0)
  D-glyceraldehyde 3-phosphate = dihydroxyacetone phosphate [RHEA:18585]

Sub-pathway: pyruvate from D-glyceraldehyde 3-phosphate
Step 1 of 5: glyceraldehyde-3-phosphate dehydrogenase (phosphorylating) (EC 1.2.1.12); glyceraldehyde-3-phosphate dehydrogenase (NAD(P)(+)) (phosphorylating) (EC 1.2.1.59). Genes: PV06_05041 (A0A0D2C2M2)
  D-glyceraldehyde 3-phosphate + phosphate + NAD(+) = (2R)-3-phospho-glyceroyl phosphate + NADH + H(+) [RHEA:10300]
Step 3 of 5: phosphoglycerate mutase (2,3-diphosphoglycerate-dependent) (EC 5.4.2.11); phosphoglycerate mutase (2,3-diphosphoglycerate-independent) (EC 5.4.2.12). Genes: PV06_04303 (A0A0D2DJK0)
  (2R)-2-phosphoglycerate = (2R)-3-phosphoglycerate [RHEA:15901]
Step 4 of 5: phosphopyruvate hydratase (EC 4.2.1.11). Genes: PV06_06192 (A0A0D2DJQ3), PV06_01526 (A0A0D2DTF2)
  (2R)-2-phosphoglycerate = phosphoenolpyruvate + H2O [RHEA:10164]
Step 5 of 5: pyruvate kinase (EC 2.7.1.40). Genes: PV06_05951 (A0A0D2BY27)
  pyruvate + ATP = phosphoenolpyruvate + ADP + H(+) [RHEA:18157]

Not placed at a step:
Other members. Genes: PV06_10985 (A0A0D2A958), PV06_01318 (A0A0D2CFQ6), PV06_09331 (A0A0D2DRJ9)
